GMP biosynthesis via salvage pathway in Orbus hercynius

Class: Purine metabolism. Proteins placed by automatic annotation (unreviewed entries).

Sub-pathway: GMP from guanine
Step 1 of 1: hypoxanthine phosphoribosyltransferase (EC 2.4.2.8); xanthine phosphoribosyltransferase (EC 2.4.2.22). Genes: gpt (DES39_0621, A0A495RIS7)
  IMP + diphosphate = hypoxanthine + 5-phospho-alpha-D-ribose 1-diphosphate [RHEA:17973]
  GMP + diphosphate = guanine + 5-phospho-alpha-D-ribose 1-diphosphate [RHEA:25424]
  XMP + diphosphate = xanthine + 5-phospho-alpha-D-ribose 1-diphosphate [RHEA:10800]
